One subsystem of EMBL GEMs Actinomyces vaccimaxillae DSM 15804, a genome-scale metabolic model of Actinomyces vaccimaxillae DSM 15804: 5 reactions and 4 genes.
The model file names no subsystems; reactions are grouped by the subsystem or pathway that their identifiers have in BiGG, VMH, KEGG or MetaCyc, so a group may be only a fragment of its pathway.

reaction | equation | compartment | EC | gene rule | PMID
Malic enzyme (NAD) | L-Malate + NAD+ => CO2 + NADH + Pyruvate | cytosol | 1.1.1.39 | WP_022868824.1 | -
Malic enzyme (NADP) | L-Malate + NADP+ => CO2 + NADPH + Pyruvate | cytosol | 1.1.1.40 | WP_022868824.1 | -
Inorganic diphosphatase | H2O + Diphosphate => H+ + 2 Phosphate | cytosol | 3.6.1.1 | WP_022867640.1 or WP_022868581.1 | -
Inorganic triphosphatase | H2O + Inorganic triphosphate => H+ + Phosphate + Diphosphate | cytosol | 3.6.1.25 | WP_022867640.1 | -
Phosphoenolpyruvate carboxykinase | ATP + Oxaloacetate => ADP + CO2 + Phosphoenolpyruvate | cytosol | 4.1.1.49 | WP_022867358.1 | -

Subsystem: Anaplerotic Reactions